Organism: Methylobacterium planeticum. Proteins placed by automatic annotation (unreviewed entries).

Other members. Genes: F6X51_17105 (A0A6N6MS25)

Pathway: alginate biosynthesis (glycan biosynthesis) in Methylobacterium planeticum.
